MapMan bin: Protein translocation > mitochondrion > outer mitochondrion membrane SAM insertion system > Metaxin component
Species: Galdieria sulphuraria
Database: MapMan bin assignment (Mercator4 X4, Ensembl Plants 39)
Identifier: 23.2.2.2
Parent bin: Protein translocation > mitochondrion > outer mitochondrion membrane SAM insertion system

Genes assigned to this bin (1):
- Gasu_25360 (metaxin 2-like protein)
